Pathway: Colorectal cancer - Manis javanica (Malayan pangolin)
KEGG pathway mjv05210
Organism: Manis javanica (Malayan pangolin) (Eukaryotes > Animals > Mammals > Pholidota)
Derived from the reference map by orthology, which does not show that the pathway is active here.
Class: Human Diseases > Cancer: specific types

Colorectal cancer (CRC) is the second largest cause of cancer-related deaths in Western countries. CRC arises from the colorectal epithelium as a result of the accumulation of genetic alterations in defined oncogenes and tumour suppressor genes (TSG). Two major mechanisms of genomic instability have been identified in sporadic CRC progression. The first, known as chromosomal instability (CIN), results from a series of genetic changes that involve the activation of oncogenes such as K-ras and inactivation of TSG such as p53, DCC/Smad4, and APC. The second, known as microsatellite instability (MSI), results from inactivation of the DNA mismatch repair genes MLH1 and/or MSH2 by hypermethylation of their promoter, and secondary mutation of genes with coding microsatellites, such as transforming growth factor receptor II (TGF-RII) and BAX. Hereditary syndromes have germline mutations in specific genes (mutation in the tumour suppressor gene APC on chromosome 5q in FAP, mutated DNA mismatch repair genes in HNPCC).

[Interactions and regulation (reference wiring, genes placed by orthology)]
  GSK3B has lost its interaction with CTNNB1.
  CTNNB1 activates TCF7 group (TCF7, TCF7L1, TCF7L2, LEF1).
  TCF7 group induces expression of BIRC5, MYC and CCND1.
  KRAS activates PIK3CA group (PIK3CA, PIK3CD, PIK3CB, PIK3R2, PIK3R1, PIK3R3), BRAF group (BRAF, RAF1, ARAF, 108394305 [BRAF]) and RALGDS.
  PIK3CA group activates AKT1/AKT2/AKT3.
  AKT1/AKT2/AKT3 phosphorylates GSK3B and BAD.
  BRAF group phosphorylates MAP2K1/MAP2K2.
  MAP2K1/MAP2K2 phosphorylates MAPK3/MAPK1.
  MAPK3/MAPK1 phosphorylates JUN, FOS and MYC.
  MYC induces expression of CCND1.
  FOS induces expression of CCND1.
  JUN induces expression of CCND1.
  RALGDS activates RALA/RALB.
  RALA/RALB activates RAC1/RAC2/RHOA.
  RAC1/RAC2/RHOA activates MAPK9/MAPK8/MAPK10.
  The complex of TGFBR1 + TGFBR2 has lost its interaction with SMAD2/SMAD3.
  SMAD2/SMAD3 binds SMAD4.
  CASP3 activates DCC.
  DCC has lost its interaction with APPL1.
  APPL1 has lost its interaction with CASP3.
  BAX/118969429 [BAX] inhibits BCL2.
  EGF activates EGFR.
  EGFR activates GRB2.
  EGFR indirectly activates PIK3CA group.
  GRB2 activates SOS2/SOS1.
  SOS2/SOS1 activates HRAS group (HRAS, KRAS, NRAS, 118967667 [HRAS]).
  HRAS group activates BRAF group.
  BRAF group activates MAP2K1/MAP2K2 by phosphorylation.
  MAP2K1/MAP2K2 activates MAPK3/MAPK1 by phosphorylation.
  PIK3CA group activates Phosphatidylinositol-3,4,5-trisphosphate.
  Phosphatidylinositol-3,4,5-trisphosphate activates AKT1/AKT2/AKT3.
  AKT1/AKT2/AKT3 activates MTOR.
  MTOR activates RPS6KB2/RPS6KB1.
  PMAIP1 inhibits BCL2.
  BCL2L11 inhibits BCL2.
  BAD inhibits BCL2.
  BBC3 inhibits BCL2.
  TP53/118974052 [TP53] has lost its interaction with CDKN1A/118970122 [CDKN1A], GADD45B/GADD45A/GADD45G, BAX/118969429 [BAX], BAK1, DDB2 and POLK.
  TGFA activates EGFR.
  AREG activates EGFR.

[Genes]
  GSK3B (108389003): glycogen synthase kinase-3 beta isoform X1 [K03083; EC 2.7.11.26]
  AXIN1 (108408106): axin-1 isoform X2 [K02157]
  AXIN2 (108392410): axin-2 isoform X1 [K04385]
  CTNNB1 (108387548): catenin beta-1 [K02105]
  APC (108408639): adenomatous polyposis coli protein isoform X11 [K02085]
  APC2 (108404758): adenomatous polyposis coli protein 2 isoform X1 [K02085]
  TCF7 (108406081): transcription factor 7 isoform X1 [K02620]
  TCF7L1 (108405898): transcription factor 7-like 1 [K04490]
  TCF7L2 (108408173): transcription factor 7-like 2 isoform X10 [K04491]
  LEF1 (108405595): lymphoid enhancer-binding factor 1 isoform X1 [K04492]
  BIRC5 (108407801): baculoviral IAP repeat-containing protein 5 [K08731]
  MYC (108399996): myc proto-oncogene protein [K04377]
  CCND1 (108388480): G1/S-specific cyclin-D1 [K04503]
  KRAS (108395842): GTPase KRas isoform X1 [K07827]
  PIK3CA (108406544): phosphatidylinositol 4,5-bisphosphate 3-kinase catalytic subunit alpha isoform [K00922; EC 2.7.1.153]
  PIK3CD (108390365): phosphatidylinositol 4,5-bisphosphate 3-kinase catalytic subunit delta isoform isoform X1 [K00922; EC 2.7.1.153]
  PIK3CB (108400388): phosphatidylinositol 4,5-bisphosphate 3-kinase catalytic subunit beta isoform isoform X3 [K00922; EC 2.7.1.153]
  PIK3R2 (108383561): phosphatidylinositol 3-kinase regulatory subunit beta [K02649]
  PIK3R1 (108390475): phosphatidylinositol 3-kinase regulatory subunit alpha isoform X2 [K02649]
  PIK3R3 (108395975): phosphatidylinositol 3-kinase regulatory subunit gamma isoform X2 [K02649]
  AKT1 (108397433): RAC-alpha serine/threonine-protein kinase [K04456; EC 2.7.11.1]
  AKT2 (108390484): RAC-beta serine/threonine-protein kinase isoform X1 [K04456; EC 2.7.11.1]
  AKT3 (108393746): RAC-gamma serine/threonine-protein kinase isoform X2 [K04456; EC 2.7.11.1]
  BAD (108407571): bcl2-associated agonist of cell death isoform X1 [K02158]
  ARAF (108398550): serine/threonine-protein kinase A-Raf isoform X2 [K08845; EC 2.7.11.1]
  BRAF (108387830): serine/threonine-protein kinase B-raf isoform X1 [K04365; EC 2.7.11.1]
  108394305: LOW QUALITY PROTEIN: serine/threonine-protein kinase B-raf-like [K04365; EC 2.7.11.1]
  RAF1 (108394341): RAF proto-oncogene serine/threonine-protein kinase isoform X1 [K04366; EC 2.7.11.1]
  MAP2K1 (108392139): dual specificity mitogen-activated protein kinase kinase 1 isoform X1 [K04368; EC 2.7.12.2]
  MAP2K2 (108385046): dual specificity mitogen-activated protein kinase kinase 2 isoform X3 [K04369; EC 2.7.12.2]
  MAPK3 (108398454): mitogen-activated protein kinase 3 [K04371; EC 2.7.11.24]
  MAPK1 (108400663): mitogen-activated protein kinase 1 isoform X1 [K04371; EC 2.7.11.24]
  JUN (108386817): transcription factor Jun [K04448]
  FOS (108402534): protein c-Fos [K04379]
  RALGDS (108388220): ral guanine nucleotide dissociation stimulator isoform X2 [K08732]
  RALA (108393225): ras-related protein Ral-A [K07834]
  RALB (108400050): ras-related protein Ral-B [K07835]
  RAC1 (108407595): ras-related C3 botulinum toxin substrate 1 isoform X1 [K04392]
  RAC2 (108392664): ras-related C3 botulinum toxin substrate 2 isoform X1 [K07860]
  RHOA (108383250): transforming protein RhoA [K04513]
  MAPK9 (108396943): mitogen-activated protein kinase 9 isoform X1 [K04440; EC 2.7.11.24]
  MAPK8 (108384893): mitogen-activated protein kinase 8 isoform X1 [K04440; EC 2.7.11.24]
  MAPK10 (108385635): mitogen-activated protein kinase 10 isoform X4 [K04440; EC 2.7.11.24]
  DCC (108383934): netrin receptor DCC [K06765]
  CASP3 (108389793): caspase-3 [K02187; EC 3.4.22.56]
  APPL1 (108397387): DCC-interacting protein 13-alpha isoform X1 [K08733]
  TGFB1 (108383720): transforming growth factor beta-1 proprotein isoform X1 [K13375]
  TGFB2 (108403151): transforming growth factor beta-2 proprotein isoform X1 [K13376]
  TGFB3 (108404608): transforming growth factor beta-3 proprotein isoform X1 [K13377]
  TGFBR1 (108394148): TGF-beta receptor type-1 isoform X2 [K04674; EC 2.7.11.30]
  TGFBR2 (108391859): TGF-beta receptor type-2 isoform X2 [K04388; EC 2.7.11.30]
  SMAD2 (108400736): mothers against decapentaplegic homolog 2 isoform X1 [K04500]
  SMAD3 (108404778): mothers against decapentaplegic homolog 3 isoform X1 [K23605]
  SMAD4 (108394195): mothers against decapentaplegic homolog 4 isoform X1 [K04501]
  MLH1 (108405876): DNA mismatch repair protein Mlh1 isoform X1 [K08734]
  MSH2 (108391861): DNA mismatch repair protein Msh2 [K08735]
  MSH3 (108387749): DNA mismatch repair protein Msh3 [K08736]
  MSH6 (108394002): DNA mismatch repair protein Msh6 [K08737]
  BAX (108400315): apoptosis regulator BAX isoform X2 [K02159]
  118969429: apoptosis regulator BAX [K02159]
  PMAIP1 (108390232): phorbol-12-myristate-13-acetate-induced protein 1 isoform X2 [K10131]
  BCL2L11 (108394828): bcl-2-like protein 11 isoform X7 [K16341]
  BBC3 (108398862): bcl-2-binding component 3 [K10132]
  BCL2 (108385222): apoptosis regulator Bcl-2 isoform X1 [K02161]
  108393483: cytochrome c-like [K08738]
  CYCS (108396077): cytochrome c [K08738]
  TP53 (108404266): cellular tumor antigen p53 [K04451]
  118974052: cellular tumor antigen p53 [K04451]
  CDKN1A (108385913): cyclin-dependent kinase inhibitor 1 [K06625]
  118970122: cyclin-dependent kinase inhibitor 1A [K06625]
  GADD45B (108393260): growth arrest and DNA damage-inducible protein GADD45 beta [K04402]
  GADD45A (108404892): growth arrest and DNA damage-inducible protein GADD45 alpha [K04402]
  GADD45G (108393837): growth arrest and DNA damage-inducible protein GADD45 gamma [K04402]
  BAK1 (108402940): bcl-2 homologous antagonist/killer [K14021]
  DDB2 (108388647): LOW QUALITY PROTEIN: DNA damage-binding protein 2 [K10140]
  POLK (108408163): DNA polymerase kappa isoform X1 [K03511; EC 2.7.7.7]
  EGF (108408073): LOW QUALITY PROTEIN: pro-epidermal growth factor [K04357]
  TGFA (108388206): protransforming growth factor alpha isoform X1 [K08774]
  AREG (108409106): amphiregulin [K09782]
  EGFR (108397962): epidermal growth factor receptor isoform X6 [K04361; EC 2.7.10.1]
  GRB2 (108400653): growth factor receptor-bound protein 2 [K04364]
  SOS2 (108391894): son of sevenless homolog 2 isoform X1 [K03099]
  SOS1 (108385648): son of sevenless homolog 1 isoform X1 [K03099]
  HRAS (108408627): GTPase HRas isoform X1 [K02833]
  118967667: GTPase HRas-like isoform X1 [K02833]
  NRAS (108398047): GTPase NRas [K07828]
  MTOR (108390746): serine/threonine-protein kinase mTOR isoform X1 [K07203; EC 2.7.11.1]
  RPS6KB2 (108393161): ribosomal protein S6 kinase beta-2 isoform X2 [K04688; EC 2.7.11.1]
  RPS6KB1 (108401175): ribosomal protein S6 kinase beta-1 isoform X1 [K04688; EC 2.7.11.1]

[Compounds on the reference map, across all species]
Phosphatidylinositol-3,4,5-trisphosphate

[Related pathways]
  MAPK signaling pathway; ErbB signaling pathway; Cell cycle; p53 signaling pathway; mTOR signaling pathway; PI3K-Akt signaling pathway; Apoptosis; Wnt signaling pathway; TGF-beta signaling pathway
